Pathway: Biosynthesis of various siderophores - Salinirubellus salinus
KEGG pathway ssai00975
Organism: Salinirubellus salinus (Prokaryotes > Archaea > Methanobacteriota > Salinirubellus)
Genes are placed on KEGG's reference pathway by orthology. The organism may not use every step.
Class: Metabolism > Biosynthesis of other secondary metabolites

[Reactions]
L-Ornithine <=> D-Ornithine (R00672, EC 5.1.1.12). Catalysed by ornithine racemase: N0B31_14630.
Links L-Aspartate 4-semialdehyde and L-2,4-Diaminobutanoate. L-Glutamate + L-Aspartate 4-semialdehyde <=> 2-Oxoglutarate + L-2,4-Diaminobutanoate (R06977, EC 2.6.1.76). Catalysed by diaminobutyrate-2-oxoglutarate transaminase: N0B31_20225.
